A KEGG organism pathway
Organism: Salmo salar (Atlantic salmon) (Eukaryotes > Animals > Fishes > other Teleostei)
The steps and any description are KEGG's general ones. This genome's genes are matched to them by orthology.

[Reaction sequence 1]
1. D-Galactose <=> alpha-D-Galactose (R10619, EC 5.1.3.3). Catalysed by aldose 1-epimerase: galm (106608200).
2. alpha-D-Galactose => alpha-D-Galactose 1-phosphate. ATP + alpha-D-Galactose <=> ADP + alpha-D-Galactose 1-phosphate (R01092, EC 2.7.1.6). Catalysed by galactokinase: galk1 (106578898).
3. alpha-D-Galactose 1-phosphate + UDP-glucose <=> UDP-alpha-D-galactose + D-Glucose 1-phosphate. UDP-glucose + alpha-D-Galactose 1-phosphate <=> D-Glucose 1-phosphate + UDP-alpha-D-galactose (R00955, EC 2.7.7.12). Catalysed by UDPglucose--hexose-1-phosphate uridylyltransferase: galt (100195419).
4. UDP-alpha-D-galactose <=> UDP-glucose. UDP-glucose <=> UDP-alpha-D-galactose (R00291, EC 5.1.3.2). Catalysed by UDP-glucose 4-epimerase: 106578183, 106610806.

[Further reactions]
D-Galactose <=> Galactitol. D-Galactose + NADH + H+ <=> Galactitol + NAD+ (R01093, EC 1.1.1.21). Catalysed by aldehyde reductase: 106576053, ALDR (106609240).
D-Tagatose 6-phosphate <=> D-Tagatose 1,6-bisphosphate. D-Tagatose 6-phosphate + ATP <=> D-Tagatose 1,6-bisphosphate + ADP (R03236, EC 2.7.1.11). Catalysed by 6-phosphofructokinase 1: k6pp (100380410), pfkmb (106565515), pfkma (106566997), 106568830, 106572792, pfkpa (106578535), 106582566, 106583067, 106593347.
D-Tagatose 6-phosphate <=> D-Tagatose 1,6-bisphosphate. CTP + D-Tagatose 6-phosphate <=> CDP + D-Tagatose 1,6-bisphosphate (R03237, EC 2.7.1.11). Catalysed by 6-phosphofructokinase 1: k6pp, pfkmb, pfkma, 106568830, 106572792, pfkpa, 106582566, 106583067, 106593347.
D-Tagatose 6-phosphate <=> D-Tagatose 1,6-bisphosphate. UTP + D-Tagatose 6-phosphate <=> UDP + D-Tagatose 1,6-bisphosphate (R03238, EC 2.7.1.11). Catalysed by 6-phosphofructokinase 1: k6pp, pfkmb, pfkma, 106568830, 106572792, pfkpa, 106582566, 106583067, 106593347.
D-Tagatose 6-phosphate <=> D-Tagatose 1,6-bisphosphate. ITP + D-Tagatose 6-phosphate <=> IDP + D-Tagatose 1,6-bisphosphate (R03239, EC 2.7.1.11). Catalysed by 6-phosphofructokinase 1: k6pp, pfkmb, pfkma, 106568830, 106572792, pfkpa, 106582566, 106583067, 106593347.
D-Galactose <=> Galactitol. D-Galactose + NADPH + H+ <=> Galactitol + NADP+ (R01095, EC 1.1.1.21). Catalysed by aldehyde reductase: 106576053, ALDR.
UDP-alpha-D-galactose => Lactose. UDP-alpha-D-galactose + D-Glucose <=> UDP + Lactose (R00503, EC 2.4.1.22). Catalysed by beta-1,4-galactosyltransferase 1: 106597479, 106602598, 106602599, 106604638, 106611645; beta-1,4-galactosyltransferase 2: 106569086, 106599387.
Lactose => alpha-D-Glucose + D-Galactose. Lactose + H2O <=> alpha-D-Glucose + D-Galactose (R01678, EC 3.2.1.108, 3.2.1.23). Catalysed by lactase-phlorizin hydrolase: lct (106586119); beta-galactosidase: glb1 (106602547).
alpha-D-Glucose <=> alpha-D-Glucose 6-phosphate. ATP + alpha-D-Glucose <=> ADP + alpha-D-Glucose 6-phosphate (R01786, EC 2.7.1.1, 2.7.1.2). Catalysed by hexokinase: 106564733, 106568009, 106580495, hk2 (106585103), 106587516, 106589825, hk1 (106612430), hkdc1 (106612435); glucokinase: gk (106580581), 106585167.
alpha-D-Glucose 6-phosphate <=> alpha-D-Glucose. alpha-D-Glucose 6-phosphate + H2O <=> alpha-D-Glucose + Orthophosphate (R01788, EC 3.1.3.9). Catalysed by glucose-6-phosphatase: 106579337, g6pc2 (106586204), 106589305, g6pc1a.1 (106589306), g6pc3 (106589637), 106601296, 106607196.
alpha-D-Galactosyl-(1->3)-1D-myo-inositol <=> D-Galactose + myo-Inositol. alpha-D-Galactosyl-(1->3)-1D-myo-inositol + H2O <=> myo-Inositol + D-Galactose (R01194, EC 3.2.1.22). Catalysed by alpha-galactosidase: gla (100380380).
Raffinose => Sucrose. Raffinose + H2O <=> D-Galactose + Sucrose (R01103, EC 3.2.1.22). Catalysed by alpha-galactosidase: gla.
Sucrose => D-Glucose + D-Fructose. Sucrose + H2O <=> D-Fructose + D-Glucose (R00801, EC 3.2.1.20). Catalysed by maltase-glucoamylase: si (106613210); lysosomal alpha-glucosidase: 106564132, 106588841, 106595381, gaa (106601771).
Melibiose => D-Galactose + D-Glucose. Melibiose + H2O <=> D-Galactose + D-Glucose (R01101, EC 3.2.1.22). Catalysed by alpha-galactosidase: gla.
Stachyose => D-Galactose + Raffinose. Stachyose + H2O <=> Raffinose + D-Galactose (R03634, EC 3.2.1.22). Catalysed by alpha-galactosidase: gla.
D-Gal alpha 1->6D-Gal alpha 1->6D-Glucose => Melibiose + D-Galactose. D-Gal alpha 1->6D-Gal alpha 1->6D-Glucose + H2O <=> D-Galactose + Melibiose (R05549, EC 3.2.1.22). Catalysed by alpha-galactosidase: gla.
D-Glucose 1-phosphate <=> UDP-glucose. UTP + D-Glucose 1-phosphate <=> Diphosphate + UDP-glucose (R00289, EC 2.7.7.9). Catalysed by UTP--glucose-1-phosphate uridylyltransferase: ugpa (100195257), 106585850.
D-Glucose 1-phosphate <=> alpha-D-Glucose 6-phosphate (R00959, EC 5.4.2.2). Catalysed by phosphoglucomutase: pgm1 (100194572), pgm1 (106560477), 106568718; phosphoglucomutase / phosphopentomutase: pgm2 (106595213).
3-beta-D-Galactosyl-sn-glycerol <=> Glycerol + D-Galactose. 3-beta-D-Galactosyl-sn-glycerol + H2O <=> D-Galactose + Glycerol (R01104, EC 3.2.1.22). Catalysed by alpha-galactosidase: gla.
Epimelibiose <=> D-Mannose + D-Galactose. Epimelibiose + H2O <=> D-Mannose + D-Galactose (R01329, EC 3.2.1.22). Catalysed by alpha-galactosidase: gla.
Melibiitol <=> D-Sorbitol + D-Galactose. Melibiitol + H2O <=> D-Sorbitol + D-Galactose (R02926, EC 3.2.1.22). Catalysed by alpha-galactosidase: gla.

Name of this pathway: Galactose metabolism - Salmo salar (Atlantic salmon)
KEGG pathway sasa00052
Class: Metabolism > Carbohydrate metabolism

[Modules complete in this genome]
Galactose degradation, Leloir pathway, galactose => alpha-D-glucose-1P (M00632)
UDP-Gal biosynthesis, Gal => UDP-Gal (M00554)
